One subsystem of Minicystis-rosea (paromita98/RECONSTRUCTION-OF-GENOME-SCALE-METABOLIC-MODEL), a genome-scale metabolic model of Minicystis rosea: 20 reactions.

- UDPglucuronate + Estrone <=> UDP + Estrone glucuronide in the cytosol. UDPglucuronate beta-D-glucuronosyltransferase(acceptor-unspecific) (EC 2.4.1.17), no gene assigned. KEGG R02358; MetaNetX MNXR107460.
- 2 H+ + 2 UDPglucuronate + Bilirubin => 2 UDP + Bilirubin-bisglucuronoside in the cytosol. UDPglucuronate beta-D-glucuronosyltransferase(acceptor-unspecific) (EC 2.4.1.17), no gene assigned. MetaNetX MNXR107483.
- UDPglucuronate + Androsterone <=> UDP + Androsterone glucuronide in the cytosol. UDPglucuronate beta-D-glucuronosyltransferase(acceptor-unspecific) (EC 2.4.1.17), no gene assigned. KEGG R02478; MetaNetX MNXR107535.
- UDPglucuronate + Testosterone <=> UDP + Testosterone glucuronide in the cytosol. 17beta-hydroxysteroid UDP-glucuronosyltransferase (EC 2.4.1.17), no gene assigned. KEGG R02502; MetaNetX MNXR107547.
- H+ + UDPglucuronate + Tretin M => UDP + Retinoyl glucuronide in the cytosol. rxn02078 (EC 2.4.1.17), no gene assigned. KEGG R02902; MetaNetX MNXR107814.
- UDPglucuronate + Estradiol <=> UDP + Estradiol-17beta 3-glucuronide in the cytosol. UDPglucuronate beta-D-glucuronosyltransferase(acceptor-unspecific) (EC 2.4.1.17), no gene assigned. KEGG R03091; MetaNetX MNXR107942.
- UDPglucuronate + Etiocholan-3alpha-ol-17-one <=> UDP + Etiocholan-3alpha-ol-17-one 3-glucuronide in the cytosol. UDPglucuronate beta-D-glucuronosyltransferase(acceptor-unspecific) (EC 2.4.1.17), no gene assigned. KEGG R04352; MetaNetX MNXR108834.
- UDPglucuronate + 2-Methoxyestrone <=> UDP + 2-Methoxyestrone 3-glucuronide in the cytosol. UDPglucuronate beta-D-glucuronosyltransferase(acceptor-unspecific) (EC 2.4.1.17), no gene assigned. KEGG R04353; MetaNetX MNXR108835.
- UDPglucuronate + 2-Methoxyestradiol-17beta <=> UDP + 2-Methoxy-estradiol-17beta 3-glucuronide in the cytosol. UDPglucuronate beta-D-glucuronosyltransferase(acceptor-unspecific) (EC 2.4.1.17), no gene assigned. KEGG R04354; MetaNetX MNXR108836.
- UDPglucuronate + Estriol <=> UDP + 16-Glucuronide-estriol in the cytosol. UDPglucuronate beta-D-glucuronosyltransferase(acceptor-unspecific) (EC 2.4.1.17), no gene assigned. KEGG R04683; MetaNetX MNXR109043.
- UDPglucuronate + Trichloroethanol <=> UDP + Urochloralic acid in the cytosol. UDP-glucuronate beta-D-glucuronosyltransferase (EC 2.4.1.17), no gene assigned. KEGG R07106; MetaNetX MNXR110814.
- UDPglucuronate + SN-38 <=> UDP + SN-38G in the cytosol. rxn11787 (EC 2.4.1.17), no gene assigned. KEGG R08259; MetaNetX MNXR111814.
- UDPglucuronate + Codeine <=> UDP + Codeine-6-glucuronide in the cytosol. rxn11789 (EC 2.4.1.17), no gene assigned. KEGG R08261; MetaNetX MNXR111816.
- UDPglucuronate + Morphine <=> UDP + Morphine-3-glucuronide in the cytosol. rxn11790 (EC 2.4.1.17), no gene assigned. KEGG R08262; MetaNetX MNXR111817.
- UDPglucuronate + Morphine <=> UDP + Morphine-6-glucuronide in the cytosol. rxn11791 (EC 2.4.1.17), no gene assigned. KEGG R08263; MetaNetX MNXR111818.
- UDPglucuronate + ROH <=> UDP + Glucuronide in the cytosol. UDPglucuronate beta-D-glucuronosyltransferase (acceptor-unspecific) (EC 2.4.1.17), no gene assigned. KEGG R01383; MetaNetX MNXR106962.
- H2O + UDPglucuronate => UDP + Glucuronate in the cytosol. UDP-glucuronate glucuronohydrolase (EC 2.4.1.17), no gene assigned. KEGG R08615; MetaNetX MNXR105069.
- H2O + UDPglucuronate => UDP + beta-D-Glucuronic acid in the cytosol. UDP-glucuronate glucuronohydrolase (EC 2.4.1.17), no gene assigned.
- UDPglucuronate + 4-(Methylnitrosamino)-1-(3-pyridyl)-1-butanol <=> UDP + 4-(Methylnitrosamino)-1-(3-pyridyl)-1-butanol glucuronide in the cytosol. R09426 (EC 2.4.1.17), no gene assigned.
- H+ + UDPglucuronate + 4-(Methylnitrosamino)-1-(3-pyridyl)-1-butanol <=> UDP + NNAL-N-glucuronide in the cytosol. R09427 (EC 2.4.1.17), no gene assigned.

Subsystem: nicotine degradation IV